L-arginine biosynthesis in Desulfococcus multivorans DSM 2059

Class: Amino-acid biosynthesis. Proteins placed by automatic annotation (unreviewed entries).

Sub-pathway: N(2)-acetyl-L-ornithine from L-glutamate
Step 1 of 4: amino-acid N-acetyltransferase (EC 2.3.1.1); glutamate N-acetyltransferase (EC 2.3.1.35). Genes: argJ (dsmv_0443, S7V301)
  L-glutamate + acetyl-CoA = N-acetyl-L-glutamate + CoA + H(+) [RHEA:24292]
  N(2)-acetyl-L-ornithine + L-glutamate = N-acetyl-L-glutamate + L-ornithine [RHEA:15349]
Step 2 of 4: acetylglutamate kinase (EC 2.7.2.8). Genes: argB (dsmv_0938, S7U6D6)
  N-acetyl-L-glutamate + ATP = N-acetyl-L-glutamyl 5-phosphate + ADP [RHEA:14629]
Step 3 of 4: N-acetyl-gamma-glutamyl-phosphate reductase (EC 1.2.1.38). Genes: argC (dsmv_1039, S7VKA6)
  N-acetyl-L-glutamate 5-semialdehyde + phosphate + NADP(+) = N-acetyl-L-glutamyl 5-phosphate + NADPH + H(+) [RHEA:21588]
Step 4 of 4: acetylornithine transaminase (EC 2.6.1.11). Genes: argD (dsmv_0937, S7U5W0)
  N(2)-acetyl-L-ornithine + 2-oxoglutarate = N-acetyl-L-glutamate 5-semialdehyde + L-glutamate [RHEA:18049]

Sub-pathway: carbamoyl phosphate from bicarbonate
Step 1 of 1: carbamoyl-phosphate synthase (glutamine-hydrolyzing) (EC 6.3.5.5). Genes: carA (dsmv_3089, S7UNZ3)
  hydrogencarbonate + L-glutamine + 2 ATP + H2O = carbamoyl phosphate + L-glutamate + 2 ADP + phosphate + 2 H(+) [RHEA:18633]
  L-glutamine + H2O = L-glutamate + NH4(+) [RHEA:15889]
Step 1 of 1: carbamoyl-phosphate synthase (glutamine-hydrolyzing) (EC 6.3.5.5); carbamoyl-phosphate synthase (ammonia) (EC 6.3.4.16). Genes: carB (dsmv_3091, S7TG52), carB (dsmv_2974, S7UZE2)
  hydrogencarbonate + L-glutamine + 2 ATP + H2O = carbamoyl phosphate + L-glutamate + 2 ADP + phosphate + 2 H(+) [RHEA:18633]
  hydrogencarbonate + NH4(+) + 2 ATP = carbamoyl phosphate + 2 ADP + phosphate + 2 H(+) [RHEA:18029]

Sub-pathway: L-arginine from L-ornithine and carbamoyl phosphate
Step 2 of 3: argininosuccinate synthase (EC 6.3.4.5). Genes: argG (dsmv_0936, S7U701)
  L-citrulline + L-aspartate + ATP = 2-(N(omega)-L-arginino)succinate + AMP + diphosphate + H(+) [RHEA:10932]
Step 3 of 3: argininosuccinate lyase (EC 4.3.2.1). Genes: argH (dsmv_0935, S7VDV3)
  2-(N(omega)-L-arginino)succinate = fumarate + L-arginine [RHEA:24020]
